Organism: Oryza nivara
Source: OnivaraCyc enzyme list, placed on PMN pathways by enzyme name (computationally predicted pathway/genome database)

Reaction steps:
1. L-arginine + H+ => agmatine + CO2 (EC 4.1.1.19; location: periplasm (sensu Gram-negative Bacteria), cytosol)
   enzyme: arginine decarboxylase, biosynthetic, encoded by ONIVA06G02270, ONIVA04G00330, ONIVA08G16770
2. H2O + agmatine => ammonium + N-carbamoylputrescine (EC 3.5.3.12)
   enzyme: agmatine deaminase, encoded by ONIVA04G13560
3. 2 H+ + N-carbamoylputrescine + H2O => putrescine + CO2 + ammonium (EC 3.5.1.53)
   enzyme: N-carbamoylputrescine amidohydrolase, encoded by ONIVA02G21300

Genes (5): ONIVA06G02270, ONIVA04G00330, ONIVA08G16770, ONIVA04G13560, ONIVA02G21300

This is the pathway putrescine biosynthesis II

Identifier: PWY-43
Pathway class: Putrescine Biosynthesis
Part of: superpathway of polyamine biosynthesis II
Linked pathways: putrescine -> spermidine biosynthesis I
Evidence in the reference record: computational

Summary (from the reference record of this pathway):
General Information: The polyamines (the most common of which are putrescine, spermidine and spermine) are a group of positively charged organic polycations that are involved in many biological processes, including binding to nucleic acids, stabilizing membranes, and stimulating several enzymes. In plants, polyamines have been involved in senescence and morphogenesis [PMID 11537482]. Their specific molecular functions in vivo are however not yet fully understood. putrescine and spermidine are found in all life forms, and spermine is found mostly in eukaryotes. putrescine is formed from L-arginine by arginine decarboxylase (ADC) (this pathway or, putatively, via putrescine biosynthesis I). [Note: putrescine can also be formed directly from L-ornithine by ornithine decarboxylase (ODC; EC 4.1.1.7). However, it has been shown in the literature that Arabidopsis thaliana most likely lacks enzymes catalyzing reaction EC 4.1.1.17 [PMID 11576438] (but is present in other plant species).] There are two flavors of the ADC pathway. In both cases L-arginine is first converted to agmatine by a biosynthetic arginine decarboxylase. However, in enterobacteria and mycobacteria agmatine is converted directly to putrescine by the enzyme agmatinase (this pathway), while in higher plants, Pseudomonas spp., Aeromonas spp., and lactic bacteria, agmatine is first hydrolyzed by agmatine deiminase into N-carbamoylputrescine and ammonia, and putrescine is formed by removal of the ureido group from N-carbamoylputrescine by the enzyme N-carbamoylputrescine amidohydrolase (this pathway).
